Pathway: D-Amino acid metabolism - Echinicola soli
KEGG pathway echi00470
Organism: Echinicola soli (Prokaryotes > Bacteria > Bacteroidota > Echinicola)
Derived from the reference map by orthology, which does not show that the pathway is active here.
Only part of this genome's gene assignments is listed here.
Class: Metabolism > Metabolism of other amino acids

[Hydroxyproline degradation, trans-4-hydroxy-L-proline => 2-oxoglutarate (module M00948, partly present)]
Step 1: Hydroxyproline <=> cis-4-Hydroxy-D-proline (R03296, EC 5.1.1.8). Catalysed by 4-hydroxyproline epimerase: FKX85_18545.
Step 2: cis-4-Hydroxy-D-proline => 1-Pyrroline-4-hydroxy-2-carboxylate. Reaction R11428.
Step 3: 1-Pyrroline-4-hydroxy-2-carboxylate => 2,5-Dioxopentanoate. 1-Pyrroline-4-hydroxy-2-carboxylate + H2O <=> 2,5-Dioxopentanoate + Ammonia (R02280, EC 3.5.4.22). Catalysed by 1-pyrroline-4-hydroxy-2-carboxylate deaminase: FKX85_18555.
Step 4: 2,5-Dioxopentanoate => 2-Oxoglutarate. 2,5-Dioxopentanoate + NADP+ + H2O <=> 2-Oxoglutarate + NADPH + H+ (R00264, EC 1.2.1.26). Catalysed by 2,5-dioxopentanoate dehydrogenase: FKX85_18550.

[Further reactions]
  L-Alanine <=> D-Alanine (R00401, EC 5.1.1.1). Catalysed by alanine racemase: alr (FKX85_07365); Alr-MurF fusion protein: FKX85_07115.
  D-Alanine => D-Alanyl-D-alanine. ATP + 2 D-Alanine <=> ADP + Orthophosphate + D-Alanyl-D-alanine (R01150, EC 6.3.2.4). Catalysed by D-alanine-D-alanine ligase: FKX85_03115.
  D-Glutamate => UDP-N-acetylmuramoyl-L-alanyl-D-glutamate. ATP + UDP-N-acetylmuramoyl-L-alanine + D-Glutamate <=> ADP + Orthophosphate + UDP-N-acetylmuramoyl-L-alanyl-D-glutamate (R02783, EC 6.3.2.9). Catalysed by UDP-N-acetylmuramoylalanine--D-glutamate ligase: murD (FKX85_01525).
  N-Acetyl-D-glutamate <=> N-Acetyl-L-glutamate (R13097, EC 5.1.1.25). Catalysed by L-Ala-D/L-Glu epimerase / N-acetyl-D-glutamate racemase: FKX85_06095.
  L-Glutamate <=> D-Glutamate (R00260, EC 5.1.1.3). Catalysed by glutamate racemase: FKX85_13090, murI (FKX85_21215).
  L-Ornithine <=> D-Ornithine (R00672, EC 5.1.1.12). Catalysed by ornithine racemase: FKX85_13275.
  D-Phenylalanine => Phenylpyruvate. D-Phenylalanine + H2O + Quinone <=> Phenylpyruvate + Ammonia + Hydroquinone (R01374, EC 1.4.5.1). Catalysed by D-amino-acid dehydrogenase: FKX85_18540.
  LL-2,6-Diaminoheptanedioate <=> meso-2,6-Diaminoheptanedioate (R02735, EC 5.1.1.7). Catalysed by diaminopimelate epimerase: FKX85_06830.
  meso-2,6-Diaminoheptanedioate => L-Lysine. meso-2,6-Diaminoheptanedioate <=> L-Lysine + CO2 (R00451, EC 4.1.1.20). Catalysed by diaminopimelate decarboxylase: lysA (FKX85_03915).
